MapMan bin: RNA processing > pre-mRNA splicing > spliceosome assembly and disassembly > RNA helicase activities > RNA helicase (Sub2)
Species: Panicum hallii
Database: MapMan bin assignment (PLAZA 5.0)
Identifier: 16.2.7.1.1
Parent bin: RNA processing > pre-mRNA splicing > spliceosome assembly and disassembly > RNA helicase activities

Genes assigned to this bin (2):
- Pahal.3G153300
- Pahal.5G283400
